L-valine biosynthesis in Tuber melanosporum Mel28

Class: Amino-acid biosynthesis. Proteins placed by automatic annotation (unreviewed entries).

Sub-pathway: L-valine from pyruvate
Step 1 of 4: acetolactate synthase (EC 2.2.1.6). Genes: GSTUM_00009396001 (D5GK65)
  2 pyruvate + H(+) = (2S)-2-acetolactate + CO2 [RHEA:25249]
Step 2 of 4: ketol-acid reductoisomerase (NADP(+)) (EC 1.1.1.86); ketol-acid reductoisomerase [NAD(P)(+)] (EC 1.1.1.383). Genes: GSTUM_00011835001 (D5GPG5)
  (2R)-2,3-dihydroxy-3-methylbutanoate + NADP(+) = (2S)-2-acetolactate + NADPH + H(+) [RHEA:22068]
  (2R,3R)-2,3-dihydroxy-3-methylpentanoate + NADP(+) = (S)-2-ethyl-2-hydroxy-3-oxobutanoate + NADPH + H(+) [RHEA:13493]
Step 3 of 4: dihydroxy-acid dehydratase (EC 4.2.1.9). Genes: GSTUM_00010247001 (D5GLK3)
  (2R)-2,3-dihydroxy-3-methylbutanoate = 3-methyl-2-oxobutanoate + H2O [RHEA:24809]
  (2R,3R)-2,3-dihydroxy-3-methylpentanoate = (S)-3-methyl-2-oxopentanoate + H2O [RHEA:27694]

Not placed at a step:
Other members. Genes: GSTUM_00003893001 (D5G405)
